L-homocysteine biosynthesis in Thermococcus radiotolerans

Class: Amino-acid biosynthesis. Proteins placed by automatic annotation (unreviewed entries).

Sub-pathway: L-homocysteine from S-adenosyl-L-homocysteine
Step 1 of 1: adenosylhomocysteinase (EC 3.13.2.1). Genes: ahcY (A3L10_06040, A0A2Z2N2X8)
  S-adenosyl-L-homocysteine + H2O = L-homocysteine + adenosine [RHEA:21708]
